Pathway: Folate transport and metabolism - Persephonella marina
KEGG pathway pmx04981
Organism: Persephonella marina (Prokaryotes > Bacteria > Aquificota > Persephonella)
Genes are placed on KEGG's reference pathway by orthology. The organism may not use every step.
Class: Organismal Systems > Digestive system

Genes
  PERMA_0070: 5-formyltetrahydrofolate cyclo-ligase [K01934; EC 6.3.3.2]
  glyA (PERMA_1104): serine hydroxymethyltransferase [K00600; EC 2.1.2.1]
  metH (PERMA_1670): methionine synthase [K00548; EC 2.1.1.13]
